DNA replication in Klebsiella aerogenes KCTC 2190

Class: Genetic information processing. Proteins placed by automatic annotation (unreviewed entries).

Member: ribonucleoside-diphosphate reductase (EC 1.17.4.1). Genes: EAE_01425 (A0A0H3FIX7), nrdF (EAE_01430, A0A0H3FQV2), EAE_24240 (A0A0H3FYY7)
  a 2'-deoxyribonucleoside 5'-diphosphate + [thioredoxin]-disulfide + H2O = a ribonucleoside 5'-diphosphate + [thioredoxin]-dithiol [RHEA:23252]
Other members. Genes: nrdB (EAE_24245, A0A0H3FZC8)
